Protein homeostasis > ubiquitin-proteasome system > ubiquitin-fold protein conjugation > ubiquitin conjugation (ubiquitylation) > ubiquitin-activating E1 protein (UBA)
Populus trichocarpa, MapMan bin assignment (PLAZA 5.0)

Identifier: 19.2.2.1.2
Parent bin: Protein homeostasis > ubiquitin-proteasome system > ubiquitin-fold protein conjugation > ubiquitin conjugation (ubiquitylation)

Genes assigned to this bin (3):
- LOC7474993 (ubiquitin-activating enzyme E1 1)
- LOC7474995 (ubiquitin-activating enzyme E1 1)
- LOC7496796 (ubiquitin-activating enzyme E1 1)
